pyruvate fermentation to butanol I in Oribacterium sp. NK2B42
Subsystem of Oribacterium_sp._NK2B42_[OrispNK2B42_FD]-draft (thh32/MiMiC2), a genome-scale metabolic model of Oribacterium sp. NK2B42. It holds 26 reactions and 5 genes.

1. Acetyl-CoA:acetyl-CoA C-acetyltransferase (rxn00178_c0), EC 2.3.1.16, 2.3.1.9
   2 Acetyl-CoA <=> CoA + Acetoacetyl-CoA  (cytosol)
   Genes: scaffold00035_1655_498

2. (S)-3-Hydroxybutanoyl-CoA:NAD+ oxidoreductase (rxn01451_c0), EC 1.1.1.35
   NAD + (S)-3-Hydroxybutyryl-CoA <=> H+ + NADH + Acetoacetyl-CoA  (cytosol)
   Genes: scaffold00002_26389_27306

3. Ethanol:NADP+ oxidoreductase (rxn00536_c0), EC 1.1.1.2
   NADP + Ethanol <=> H+ + NADPH + Acetaldehyde  (cytosol)
   Genes: scaffold00010_90752_89526

4. Glycerol:NADP+ oxidoreductase (rxn00765_c0), EC 1.1.1.2
   NADP + Glycerol <=> H+ + NADPH + D-Glyceraldehyde  (cytosol)
   Genes: scaffold00010_90752_89526

5. butanal:NAD+ oxidoreductase (CoA-acylating) (rxn00869_c0), EC 1.2.1.10
   NAD + CoA + Butanal <=> H+ + NADH + Butyryl-CoA  (cytosol)
   Genes: scaffold00020_25610_23040

6. butanoyl-CoA:acetyl-CoA C-butanoyltransferase (rxn00874_c0), EC 2.3.1.16
   Acetyl-CoA + Butyryl-CoA <=> CoA + 3-Oxohexanoyl-CoA  (cytosol)
   Genes: scaffold00035_1655_498

7. (S)-Hydroxyhexanoyl-CoA:NAD+ oxidoreductase (rxn03249_c0), EC 1.1.1.35
   NAD + (S)-Hydroxyhexanoyl-CoA <=> H+ + NADH + 3-Oxohexanoyl-CoA  (cytosol)
   Genes: scaffold00002_26389_27306

8. indole-3-ethanol:NADP+ oxidoreductase (rxn01939_c0), EC 1.1.1.2
   NADP + Tryptophol <=> H+ + NADPH + Indoleacetaldehyde  (cytosol)
   Genes: scaffold00010_90752_89526

9. (S)-3-Hydroxyhexadecanoyl-CoA:NAD+ oxidoreductase (rxn03239_c0), EC 1.1.1.35
   NAD + (S)-3-Hydroxyhexadecanoyl-CoA <=> H+ + NADH + 3-Oxopalmitoyl-CoA  (cytosol)
   Genes: scaffold00002_26389_27306

10. (S)-3-Hydroxydodecanoyl-CoA:NAD+ oxidoreductase (rxn03242_c0), EC 1.1.1.35
   NAD + (S)-3-Hydroxydodecanoyl-CoA <=> H+ + NADH + 3-Oxododecanoyl-CoA  (cytosol)
   Genes: scaffold00002_26389_27306

11. (S)-Hydroxydecanoyl-CoA:NAD+ oxidoreductase (rxn03244_c0), EC 1.1.1.35
   NAD + (S)-Hydroxydecanoyl-CoA <=> H+ + NADH + 3-Oxodecanoyl-CoA  (cytosol)
   Genes: scaffold00002_26389_27306

12. (S)-Hydroxyoctanoyl-CoA:NAD+ oxidoreductase (rxn03246_c0), EC 1.1.1.35
   NAD + (S)-Hydroxyoctanoyl-CoA <=> H+ + NADH + 3-Oxooctanoyl-CoA  (cytosol)
   Genes: scaffold00002_26389_27306

13. 3alpha,7alpha,24-trihydroxy-5beta-cholestanoyl-CoA:NAD+ oxidoreductase (rxn03287_c0), EC 1.1.1.35
   NAD + 3alpha,7alpha,24-Trihydroxy-5beta-cholestanoyl-CoA <=> H+ + NADH + 3alpha,7alpha-Dihydroxy-5beta-24-oxocholestanoyl-CoA  (cytosol)
   Genes: scaffold00002_26389_27306

14. 3alpha,7alpha,12alpha,24-tetrahydroxy-5beta-cholestanoyl-CoA:NAD+ oxidoreductase (rxn03289_c0), EC 1.1.1.35
   NAD + 3alpha,7alpha,12alpha,24-Tetrahydroxy-5beta-cholestanoyl-CoA <=> H+ + NADH + 3alpha,7alpha,12alpha-Trihydroxy-5beta-24-oxocholestanoyl-CoA  (cytosol)
   Genes: scaffold00002_26389_27306

15. 3alpha,7alpha,12alpha,24-tetrahydroxy-5beta-cholestanoyl-CoA:NAD+ oxidoreductase (rxn15495_c0), EC 1.1.1.35
   NAD + (24R,25R)-3alpha,7alpha,12alpha,24-Tetrahydroxy-5beta-cholestan-26- oyl-CoA <=> H+ + NADH + 3alpha,7alpha,12alpha-Trihydroxy-5beta-24-oxocholestanoyl-CoA  (cytosol)
   Genes: scaffold00002_26389_27306

16. 6-Hydroxyhexanoate:NADP+ oxidoreductase (rxn03546_c0), EC 1.1.1.2
   NADP + 6-Hydroxyhexanoate <=> H+ + NADPH + 6-Oxohexanoate  (cytosol)
   Genes: scaffold00010_90752_89526

17. (3S)-3-Hydroxyacyl-CoA:NAD+ oxidoreductase (rxn03860_c0), EC 1.1.1.35
   NAD + (Hydroxymethylphenyl)succinyl-CoA <=> H+ + NADH + Benzoylsuccinyl-CoA  (cytosol)
   Genes: scaffold00002_26389_27306

18. (S)-3-hydroxyacyl-CoA:NAD+ oxidoreductase (rxn04750_c0), EC 1.1.1.157
   H+ + NADH + 3-Oxoadipyl-CoA => NAD + (3S)-3-Hydroxyadipyl-CoA  (cytosol)
   Genes: scaffold00002_26389_27306 or scaffold00061_8722_7895

19. (3S)-3-Hydroxyacyl-CoA:NAD+ oxidoreductase (rxn06037_c0), EC 1.1.1.35
   NAD + (S)-3-Hydroxyacyl-CoA <=> H+ + NADH + 3-Oxoacyl-CoA  (cytosol)
   Genes: scaffold00002_26389_27306

20. (S)-3-Hydroxytetradecanoyl-CoA:NAD+ oxidoreductase (rxn06777_c0), EC 1.1.1.35
   H+ + NADH + 3-Oxotetradecanoyl-CoA => NAD + (S)-3-Hydroxytetradecanoyl-CoA  (cytosol)
   Genes: scaffold00002_26389_27306

21. rxn07680 (rxn07680_c0), EC 1.1.1.35
   NAD + 3-Hydroxy-OPC8-CoA <=> H+ + NADH + 3-Oxo-OPC8-CoA  (cytosol)
   Genes: scaffold00002_26389_27306

22. rxn07684 (rxn07684_c0), EC 1.1.1.35
   NAD + 3-Hydroxy-OPC6-CoA <=> H+ + NADH + 3-Oxo-OPC6-CoA  (cytosol)
   Genes: scaffold00002_26389_27306

23. rxn07688 (rxn07688_c0), EC 1.1.1.35
   NAD + 3-Hydroxy-OPC4-CoA <=> H+ + NADH + 3-Oxo-OPC4-CoA  (cytosol)
   Genes: scaffold00002_26389_27306

24. 3-hydroxy-5-methylhex-4-enoyl-CoA:NAD+ oxidoreductase (rxn07883_c0), EC 1.1.1.35
   NAD + 3-Hydroxy-5-methylhex-4-enoyl-CoA <=> H+ + NADH + 5-Methyl-3-oxo-4-hexenoyl-CoA  (cytosol)
   Genes: scaffold00002_26389_27306

25. 3-hydroxyacyl-CoA dehydrogenase (3-oxooctadecanoyl-CoA) (rxn08700_c0), EC 1.1.1.35
   NAD + (S)-3-Hydroxyoctadecanoyl-CoA => H+ + NADH + 3-Oxostearoyl-CoA  (cytosol)
   Genes: scaffold00002_26389_27306

26. 3-Hydroxy-2-methylpropanoate:NAD+ oxidoreductase (rxn15510_c0), EC 1.1.1.35
   NAD + (2R)-3-hydroxy-2-methylpropanoate <=> H+ + NADH + (2S)-2-methyl-3-oxopropanoate  (cytosol)
   Genes: scaffold00002_26389_27306